One subsystem of EMBL GEMs Salinibacillus kushneri CGMCC 1 3566, a genome-scale metabolic model of Salinibacillus kushneri CGMCC 1 3566: 10 reactions and 9 genes.
The model file names no subsystems; reactions are grouped by the subsystem or pathway that their identifiers have in BiGG, VMH, KEGG or MetaCyc, so a group may be only a fragment of its pathway.

- H2O + Two linked disacharide pentapeptide and tripeptide murein units (uncrosslinked, middle of chain) → D-Alanine + Two linked disacharide tetrapeptide and tripeptide murein units (uncrosslinked, middle of chain) in the periplasm. Murein D,D-carboxypeptidase (murein5p3p) (periplasm) (EC 3.4.16.4), encoded by WP_093132490.1 or WP_093132580.1 or WP_093134056.1 or WP_093136792.1.
- 2 Undecaprenyl-diphospho-N-acetylmuramoyl-(N-acetylglucosamine)-L-ala-D-glu-meso-2,6-diaminopimeloyl-D-ala-D-ala [cytosol] → 2 H+ [cytosol] + 2 Undecaprenyl diphosphate [cytosol] + Two linked disacharide pentapeptide murein units (uncrosslinked, middle of chain) [periplasm]. Murein polymerizing transglycosylase, encoded by WP_093133028.1 or WP_093136471.1.
- Two linked disacharide pentapeptide murein units (uncrosslinked, middle of chain) → D-Alanine + Two disacharide linked murein units, pentapeptide crosslinked tetrapeptide (A2pm->D-ala) (middle of chain) in the periplasm. Murein crosslinking transpeptidase 1A:(A2pm->D-ala) (periplasm), encoded by WP_093131101.1 or WP_093132061.1 or WP_093135054.1.
- H2O + Two disacharide linked murein units, pentapeptide crosslinked tetrapeptide (A2pm->D-ala) (middle of chain) → D-Alanine + Two disacharide linked murein units, tetrapeptide corsslinked tetrapeptide (A2pm->D-ala) (middle of chain) in the periplasm. Murein D,D-carboxypeptidase (murein5px4p) (periplasm) (EC 3.4.16.4), encoded by WP_093132490.1 or WP_093132580.1 or WP_093134056.1 or WP_093136792.1.
- Two linked disacharide pentapeptide murein units (uncrosslinked, middle of chain) → D-Alanyl-D-alanine + Two disacharide linked murein units, pentapeptide corsslinked tripeptide (A2pm->A2pm) (middle of chain) in the periplasm. Murein crosslinking transpeptidase 1B:(A2pm->A2pm) (periplasm), encoded by WP_093131101.1.
- H2O + Two linked disacharide pentapeptide murein units (uncrosslinked, middle of chain) → D-Alanine + Two linked disacharide pentapeptide and tetrapeptide murein units (uncrosslinked, middle of chain) in the periplasm. Murein D,D-carboxypeptidase (murein5p5p) (periplasm) (EC 3.4.16.4), encoded by WP_093132490.1 or WP_093132580.1 or WP_093134056.1 or WP_093136792.1.
- H2O + Two linked disacharide pentapeptide and tetrapeptide murein units (uncrosslinked, middle of chain) → D-Alanine + Two linked disacharide tetrapeptide murein units (uncrosslinked, middle of chain) in the periplasm. Murein D,D-carboxypeptidase (murein5p4p) (periplasm) (EC 3.4.16.4), encoded by WP_093132490.1 or WP_093132580.1 or WP_093134056.1 or WP_093136792.1.
- Undecaprenyl-diphospho-N-acetylmuramoyl-(N-acetylglucosamine)-L-ala-D-glu-meso-2,6-diaminopimeloyl-D-ala-D-ala [cytosol] + Two linked disacharide pentapeptide murein units (uncrosslinked, middle of chain) [periplasm] → H+ [cytosol] + Undecaprenyl diphosphate [cytosol] + Three linked disacharide pentapeptide murein units (uncrosslinked, middle of chain) [periplasm]. Murein polymerizing transglycosylase 2 (three linked units), no gene assigned.
- Three linked disacharide pentapeptide murein units (uncrosslinked, middle of chain) → 2 D-Alanine + Three disacharide linked murein units (pentapeptide crosslinked tetrapeptide (A2pm->D-ala) tetrapeptide corsslinked tetrapeptide (A2pm->D-ala)) (middle of chain) in the periplasm. Murein crosslinking transpeptidase 1A:(A2pm->D-ala) (periplasm), encoded by WP_093131101.1 or WP_093132061.1 or WP_093135054.1.
- H2O + Three disacharide linked murein units (pentapeptide crosslinked tetrapeptide (A2pm->D-ala) tetrapeptide corsslinked tetrapeptide (A2pm->D-ala)) (middle of chain) → D-Alanine + Three disacharide linked murein units (tetrapeptide crosslinked tetrapeptide (A2pm->D-ala) & tetrapeptide corsslinked tetrapeptide (A2pm->D-ala)) (middle of chain) in the periplasm. Murein D,D-carboxypeptidase (murein5px4px4p) (periplasm) (EC 3.4.16.4), encoded by WP_093132490.1 or WP_093132580.1 or WP_093134056.1 or WP_093136792.1.

Genes: WP_093131101.1, WP_093132061.1, WP_093135054.1, WP_093132490.1, WP_093132580.1, WP_093134056.1, WP_093136792.1, WP_093133028.1, WP_093136471.1

Subsystem: Murein Biosynthesis